Amino Acid Metabolism in Corynebacterium imitans DSM 44264
Subsystem of EMBL GEMs Corynebacterium imitans DSM 44264, a genome-scale metabolic model of Corynebacterium imitans DSM 44264. It holds 3 reactions and 3 genes.
The model file names no subsystems; reactions are grouped by the subsystem or pathway that their identifiers have in BiGG, VMH, KEGG or MetaCyc, so a group may be only a fragment of its pathway.

- Glyceraldehyde 3-phosphate + L-Glutamine + Alpha-D-Ribose 5-phosphate -> L-Glutamate + H+ + 3 H2O + Phosphate + Pyridoxal 5'-phosphate in the cytosol. Pyridoxal-5-phosphate synthase, no gene assigned.
- N2-Acetyl-L-ornithine + L-Glutamate <-> N-Acetyl-L-glutamate + Ornithine in the cytosol. Ornithine transacetylase (EC 2.3.1.35), encoded by WP_038590409.1 or WP_051905009.1.
- L-Glutamate 5-semialdehyde + H2O + NAD+ -> L-Glutamate + 2 H+ + NADH in the cytosol. PUTA3 (EC 1.2.1.88), encoded by WP_038590996.1.